A KEGG organism pathway
Organism: Candidatus Ponderosibacter sp. Uisw_141_02 (Prokaryotes > Bacteria > Alphaproteobacteria > Ponderosibacter)
Genes are placed on KEGG's reference pathway by orthology. The organism may not use every step.
Only part of this genome's gene assignments is listed here.

## Reactions
- D-Arabinose 5-phosphate => 3-Deoxy-D-manno-octulosonate 8-phosphate. 3-Deoxy-D-manno-octulosonate 8-phosphate + Orthophosphate <=> Phosphoenolpyruvate + D-Arabinose 5-phosphate + H2O (R03254, EC 2.5.1.55). Catalysed by 2-dehydro-3-deoxyphosphooctonate aldolase (KDO 8-P synthase): kdsA (ABXT40_05010).
- N-Acetyl-alpha-D-glucosamine 1-phosphate => UDP-N-acetyl-alpha-D-glucosamine. UTP + N-Acetyl-alpha-D-glucosamine 1-phosphate <=> Diphosphate + UDP-N-acetyl-alpha-D-glucosamine (R00416, EC 2.7.7.23). Catalysed by bifunctional UDP-N-acetylglucosamine pyrophosphorylase / glucosamine-1-phosphate N-acetyltransferase: glmU (ABXT40_07065).

Name of this pathway: O-Antigen nucleotide sugar biosynthesis - Candidatus Ponderosibacter sp. Uisw_141_02
KEGG pathway pond00541
Class: Metabolism > Glycan biosynthesis and metabolism
